MapMan bin: Cell cycle organisation > cell cycle control > cyclin-dependent regulation > cyclin activities > cyclin (CYCA)
Species: Fragaria vesca
Database: MapMan bin assignment (PLAZA 5.0)
Identifier: 13.1.1.1.1
Parent bin: Cell cycle organisation > cell cycle control > cyclin-dependent regulation > cyclin activities

Genes assigned to this bin (9):
FvH4_1g09410, FvH4_2g04770, FvH4_2g27580, FvH4_2g27590, FvH4_2g30100, FvH4_2g33510, FvH4_2g33511, FvH4_2g33530, FvH4_6g30830
